Pathway: Glutathione metabolism - Terribacillus saccharophilus
KEGG pathway tap00480
Organism: Terribacillus saccharophilus (Prokaryotes > Bacteria > Bacilli > Terribacillus)
Projected from a reference pathway through KEGG orthologs, so not all of it need apply to this organism.
Class: Metabolism > Metabolism of other amino acids

## Reactions
- 5-Oxoproline => L-Glutamate. ATP + 5-Oxoproline + 2 H2O <=> ADP + Orthophosphate + L-Glutamate (R00251, EC 3.5.2.9). Catalysed by 5-oxoprolinase (ATP-hydrolysing) subunit A: GZ22_13490.
- NADPH + Glutathione disulfide => NADP+ + Glutathione. 2 Glutathione + NADP+ <=> Glutathione disulfide + NADPH + H+ (R00115, EC 1.8.1.7). Catalysed by glutathione reductase (NADPH): GZ22_06015.
- Glutathione => Glutathione disulfide. Hydrogen peroxide + 2 Glutathione <=> Glutathione disulfide + 2 H2O (R00274, EC 1.11.1.9). Catalysed by glutathione peroxidase: GZ22_01620.
- Glutathione => Cys-Gly + L-Glutamate. Glutathione + H2O <=> Cys-Gly + L-Glutamate (R00494, EC 3.4.19.13). Catalysed by gamma-glutamyltranspeptidase / glutathione hydrolase: GZ22_16180.
- Glutathione + L-Amino acid => (5-L-Glutamyl)-L-amino acid + Cys-Gly. Glutathione + L-Amino acid <=> Cys-Gly + (5-L-Glutamyl)-L-amino acid (R01262, EC 2.3.2.2). Catalysed by gamma-glutamyltranspeptidase / glutathione hydrolase: GZ22_16180.
- R-S-Glutathione => R-S-Cysteinylglycine + L-Glutamate. R-S-Glutathione + H2O <=> R-S-Cysteinylglycine + L-Glutamate (R03916, EC 2.3.2.2). Catalysed by gamma-glutamyltranspeptidase / glutathione hydrolase: GZ22_16180.
- NADP+ => NADPH. Isocitrate + NADP+ <=> 2-Oxoglutarate + CO2 + NADPH + H+ (R00267, EC 1.1.1.42). Catalysed by isocitrate dehydrogenase: GZ22_10785.
- NADP+ => NADPH. 6-Phospho-D-gluconate + NADP+ <=> D-Ribulose 5-phosphate + CO2 + NADPH + H+ (R01528, EC 1.1.1.44). Catalysed by 6-phosphogluconate dehydrogenase: GZ22_15985.
- Putrescine => Spermidine. S-Adenosylmethioninamine + Putrescine <=> 5'-Methylthioadenosine + Spermidine (R01920, EC 2.5.1.16). Catalysed by spermidine synthase: GZ22_14275, GZ22_15135.
- Cadaverine => Aminopropylcadaverine. S-Adenosylmethioninamine + Cadaverine <=> 5'-Methylthioadenosine + Aminopropylcadaverine (R08359, EC 2.5.1.16). Catalysed by spermidine synthase: GZ22_14275, GZ22_15135.
